# Cell division > cytokinesis > phragmoplast disassembly > Katanin ATP-dependent microtubule severing complex

Organism: Arabidopsis thaliana
Source: MapMan bin assignment (MapMan store resource 532)

Cell division > cytokinesis > phragmoplast disassembly > Katanin ATP-dependent microtubule severing complex > catalytic component KTN1 (1):
- ERH3 (P-loop containing nucleoside triphosphate hydrolases superfamily protein)

Cell division > cytokinesis > phragmoplast disassembly > Katanin ATP-dependent microtubule severing complex > regulatory component (4):
DWA3, AT1G11160, AT5G08390, AT5G23430

Identifier: 13.4.4.2
Parent bin: Cell division > cytokinesis > phragmoplast disassembly
Child terms with annotated genes: Cell division > cytokinesis > phragmoplast disassembly > Katanin ATP-dependent microtubule severing complex > catalytic component KTN1 (1); Cell division > cytokinesis > phragmoplast disassembly > Katanin ATP-dependent microtubule severing complex > regulatory component (4)
